# Streptomyces albus ZD11

Carbohydrate-active enzymes of this genome, by CAZy family (locus or protein name [GenBank protein]).
Taxonomy ID: 1888
Lineage: cellular organisms; Bacteria; Bacillati; Actinomycetota; Actinomycetes; Kitasatosporales; Streptomycetaceae; Streptomyces
Glycoside Hydrolases (GH) in 123 proteins; GlycosylTransferases (GT) in 55 proteins; Polysaccharide Lyases (PL) in 2 proteins; Carbohydrate Esterases (CE) in 11 proteins; Auxiliary Activitys (AA) in 1 proteins; Carbohydrate-Binding Modules (CBM) in 20 proteins

GH1
  DUI70_6519 [AYN37012.1]
  DUI70_0474 [AYN30977.1]
  DUI70_2005 [AYN32508.1]
GH2
  DUI70_7082 [AYN37574.1]
  DUI70_4954 [AYN35452.1]
  DUI70_0726 [AYN31229.1]
  DUI70_1030 [AYN31533.1]
GH3
  DUI70_4926 [AYN35425.1]
  DUI70_4897 [AYN35394.1]
  DUI70_0984 [AYN31487.1]
  DUI70_0886 [AYN31389.1]
  DUI70_0832 [AYN31335.1]
  DUI70_2031 [AYN32534.1]
GH4
  DUI70_5232 [AYN35728.1]
GH5
  DUI70_1482 [AYN31985.1]
GH6
  DUI70_2367 [AYN32868.1]
  DUI70_1849 [AYN32352.1]
GH13
  DUI70_5550 [AYN36045.1]
  DUI70_1808 [AYN32311.1]
  DUI70_2550 [AYN33052.1]
  DUI70_0485 [AYN30988.1]
  DUI70_1807 [AYN32310.1]
  DUI70_0486 [AYN30989.1]
  DUI70_0757 [AYN31260.1]
GH15
  DUI70_6616 [AYN37110.1]
  DUI70_5992 [AYN36486.1]
  DUI70_1163 [AYN31667.1]
  DUI70_2806 [AYN33307.1]
GH16
  DUI70_5137 [AYN35634.1]
  DUI70_2295 [AYN32798.1]
  DUI70_1745 [AYN32248.1]
GH18
  DUI70_6611 [AYN37104.1]
  DUI70_2154 [AYN32657.1]
  DUI70_1889 [AYN32393.1]
  DUI70_3383 [AYN33884.1]
GH19
  DUI70_4134 [AYN34633.1]
GH20
  DUI70_4694 [AYN35193.1]
  DUI70_2306 [AYN32809.1]
  DUI70_0242 [AYN30745.1]
  DUI70_1025 [AYN31529.1]
  DUI70_0845 (fragment) [AYN31348.1]
GH23
  DUI70_3953 [AYN34452.1]
GH25
  DUI70_5920 [AYN36414.1]
  DUI70_0831 [AYN31334.1]
  DUI70_1970 [AYN32473.1]
  DUI70_1782 [AYN32285.1]
GH27
  DUI70_4229 [AYN34728.1]
GH29
  DUI70_5187 [AYN35683.1]
  DUI70_5640 [AYN36135.1]
  DUI70_0630 [AYN31133.1]
GH30
  DUI70_6712 [AYN37205.1]
  DUI70_1682 [AYN32186.1]
GH31
  DUI70_6425 [AYN36918.1]
GH31+CBM51
  DUI70_6126 [AYN36620.1]
GH32
  DUI70_1704 [AYN32207.1]
GH33
  DUI70_5251 [AYN35747.1]
  DUI70_5518 [AYN36013.1]
  DUI70_0417 [AYN30920.1]
GH35
  DUI70_5769 [AYN36264.1]
GH36
  DUI70_4364 [AYN34864.1]
GH38
  DUI70_1483 [AYN31986.1]
GH43+CBM35
  DUI70_7084 [AYN37577.1]
GH46
  DUI70_5762 [AYN36257.1]
  DUI70_0758 [AYN31261.1]
GH55
  DUI70_6518 [AYN37011.1]
  DUI70_0233 [AYN30736.1]
GH63
  DUI70_5280 [AYN35776.1]
  DUI70_1152 [AYN31655.1]
GH64
  DUI70_6077 [AYN36571.1]
  DUI70_2555 [AYN33057.1]
GH65
  DUI70_3342 [AYN33843.1]
GH77
  DUI70_5125 [AYN35622.1]
GH84+CBM32
  DUI70_7107 [AYN37600.1]
GH87
  DUI70_2548 [AYN33050.1]
  DUI70_2549 [AYN33051.1]
GH89
  DUI70_3427 [AYN33929.1]
GH89+CBM108
  DUI70_2378 [AYN32880.1]
GH92
  DUI70_4305 [AYN34804.1]
  DUI70_1028 [AYN31531.1]
  DUI70_2731 [AYN33232.1]
GH93
  DUI70_7076 [AYN37570.1]
GH95
  DUI70_0495 [AYN30998.1]
GH101
  DUI70_5768 [AYN36263.1]
GH105
  DUI70_5078 [AYN35577.1]
GH109
  DUI70_2316 [AYN32818.1]
GH114
  DUI70_0797 [AYN31300.1]
  DUI70_1931 [AYN32434.1]
GH128
  DUI70_4306 [AYN34805.1]
GH135
  DUI70_0796 [AYN31299.1]
GH136+CBM16
  DUI70_0973 [AYN31476.1]
GH154
  DUI70_0970 [AYN31474.1]
GH171
  DUI70_6086 [AYN36580.1]
GH172
  DUI70_6058 [AYN36552.1]
  DUI70_7069 [AYN37562.1]
GH176
  DUI70_5279 [AYN35775.1]
  DUI70_1153 [AYN31656.1]
GH178
  DUI70_5423 [AYN35918.1]
GH183
  DUI70_0820 [AYN31323.1]
GH184
  DUI70_6941 [AYN37434.1]
  DUI70_3370 (fragment) [AYN33871.1]
  DUI70_1300 [AYN31803.1]
  DUI70_2143 [AYN32647.1]
  DUI70_1021 [AYN31524.1]
GHnc
  DUI70_6753 [AYN37246.1]
  DUI70_5408 [AYN35903.1]
  DUI70_5792 [AYN36286.1]
  DUI70_4903 [AYN35401.1]
  DUI70_5966 [AYN36460.1]
  DUI70_0632 [AYN31135.1]
  DUI70_0961 [AYN31464.1]
  DUI70_0238 [AYN30741.1]
  DUI70_3038 [AYN33539.1]
  DUI70_3280 [AYN33781.1]
  DUI70_2095 [AYN32598.1]
  DUI70_4811 [AYN35309.1]
GHnc+CBM50
  DUI70_7025 [AYN37518.1]
  DUI70_2596 [AYN33097.1]
  DUI70_2597 [AYN33098.1]
GT1
  DUI70_4667 [AYN35165.1]
  DUI70_4996 [AYN35494.1]
  DUI70_0889 [AYN31392.1]
  DUI70_2740 [AYN33241.1]
  DUI70_0669 [AYN31171.1]
  DUI70_0748 [AYN31251.1]
  DUI70_0663 [AYN31166.1]
GT2
  DUI70_6394 [AYN36887.1]
  DUI70_4712 [AYN35210.1]
  DUI70_1313 [AYN31816.1]
  DUI70_1851 [AYN32354.1]
  DUI70_0326 [AYN30829.1]
  DUI70_0645 [AYN31148.1]
  DUI70_3739 [AYN34240.1]
  DUI70_2364 [AYN32866.1]
  DUI70_3891 [AYN34391.1]
  DUI70_0938 [AYN31441.1]
  DUI70_2534 [AYN33036.1]
  DUI70_2556 [AYN33058.1]
  DUI70_3440 [AYN33941.1]
GT4
  DUI70_6015 [AYN36510.1]
  DUI70_5991 [AYN36485.1]
  DUI70_6404 [AYN36897.1]
  DUI70_5642 [AYN36137.1]
  DUI70_6405 [AYN36898.1]
  DUI70_5421 [AYN35916.1]
  DUI70_6296 [AYN36789.1]
  DUI70_2098 [AYN32601.1]
  DUI70_3910 [AYN34410.1]
  DUI70_3030 [AYN33531.1]
  DUI70_0998 [AYN31501.1]
  DUI70_0577 [AYN31080.1]
  DUI70_0790 [AYN31294.1]
  DUI70_4029 [AYN34528.1]
  DUI70_3035 [AYN33536.1]
GT20
  DUI70_4121 [AYN34620.1]
  DUI70_0571 [AYN31074.1]
GT28
  DUI70_5697 [AYN36192.1]
GT35
  DUI70_1805 [AYN32308.1]
GT39
  DUI70_4353 [AYN34851.1]
GT51
  DUI70_2965 [AYN33467.1]
  DUI70_2282 [AYN32785.1]
  DUI70_2404 [AYN32906.1]
  DUI70_3593 [AYN34095.1]
GT81
  DUI70_4122 [AYN34621.1]
GT87
  DUI70_6250 [AYN36744.1]
  DUI70_5390 [AYN35885.1]
GT119
  DUI70_5696 [AYN36191.1]
  DUI70_5177 [AYN35673.1]
  DUI70_3513 [AYN34014.1]
  DUI70_1955 [AYN32458.1]
GT121
  DUI70_3032 [AYN33533.1]
GTnc
  DUI70_6686 [AYN37179.1]
  DUI70_6714 [AYN37207.1]
PL7
  DUI70_1773 [AYN32276.1]
PL8
  DUI70_4572 [AYN35070.1]
CE1
  DUI70_3096 [AYN33597.1]
  DUI70_5454 [AYN35949.1]
CE4
  DUI70_3204 [AYN33705.1]
CE4+GT2
  DUI70_2467 [AYN32970.1]
CE7
  DUI70_7024 [AYN37517.1]
CE9
  DUI70_4114 [AYN34613.1]
  DUI70_0569 [AYN31072.1]
CE14
  DUI70_4797 [AYN35295.1]
  DUI70_0519 [AYN31022.1]
  DUI70_2157 [AYN32660.1]
  DUI70_0382 [AYN30885.1]
AA10
  DUI70_4135 [AYN34634.1]
CBM6
  DUI70_2811 [AYN33312.1]
CBM13
  DUI70_1778 [AYN32281.1]
CBM32
  DUI70_2000 [AYN32503.1]
CBM35
  DUI70_4112 [AYN34611.1]
CBM48+GH13
  DUI70_1810 [AYN32314.1]
  DUI70_0756 [AYN31259.1]
  DUI70_0762 [AYN31265.1]
  DUI70_1790 [AYN32293.1]
CBM50
  DUI70_6699 [AYN37192.1]
  DUI70_2242 [AYN32745.1]
CBMnc
  DUI70_1029 [AYN31532.1]
CBMnc+GH92
  DUI70_0819 [AYN31322.1]